AGORA2 Odoribacter splanchnicus ERR2230125: Pyrimidine synthesis
Organism: Odoribacter splanchnicus ERR2230125
23 reactions and 15 genes.
Reactions are grouped by the subsystem they have in other AGORA2 strains.

- 2 ATP + L-glutamine + Water + Bicarbonate → 2 ADP + Carbamoyl phosphate + L-glutamate + 2 proton + hydrogenphosphate in the cytoplasm. Carbamoyl-Phosphate Synthase (Glutamine-Hydrolysing) (EC 6.3.5.5), encoded by ERR2230125.contigs.RAST.CDS.3999 and ERR2230125.contigs.RAST.CDS.4000.
- L-aspartate + Carbamoyl phosphate → N-Carbamoyl-L-aspartate + proton + hydrogenphosphate in the cytoplasm. aspartate carbamoyltransferase (EC 2.1.3.2), encoded by ERR2230125.contigs.RAST.CDS.2593 or ERR2230125.contigs.RAST.CDS.2592.
- (S)-dihydroorotate + Water ⇌ N-Carbamoyl-L-aspartate + proton in the cytoplasm. Dihydroorotase (EC 3.5.2.3), encoded by ERR2230125.contigs.RAST.CDS.3415.
- ATP + L-glutamine + Water + UTP → ADP + CTP + L-glutamate + 2 proton + hydrogenphosphate in the cytoplasm. CTP Synthase (Glutamine) (EC 6.3.4.2), encoded by ERR2230125.contigs.RAST.CDS.144.
- (S)-dihydroorotate + Ubiquinone-8 → Orotate + Ubiquinol-8 in the cytoplasm. dihydoorotic acid dehydrogenase (quinone8) (EC 1.3.5.2), encoded by ERR2230125.contigs.RAST.CDS.2939 and ERR2230125.contigs.RAST.CDS.2940.
- Orotate + 5-Phospho-alpha-D-ribose 1-diphosphate → Orotidine 5-phosphate + Diphosphate in the cytoplasm. Orotidine-5-phosphate pyrophosphate phosphoribosyltransferase (EC 2.4.2.10), encoded by ERR2230125.contigs.RAST.CDS.1447.
- proton + Orotidine 5-phosphate → Carbon dioxide + UMP in the cytoplasm. Orotidine-5-Phosphate Decarboxylase (EC 4.1.1.23), encoded by ERR2230125.contigs.RAST.CDS.1323.
- (S)-dihydroorotate + Menaquinone 8 → Menaquinol 8 + Orotate in the cytoplasm. dihydroorotic acid (menaquinone-8) (EC 1.3.5.2), encoded by ERR2230125.contigs.RAST.CDS.2939 and ERR2230125.contigs.RAST.CDS.2940.
- ATP + Uridine → ADP + proton + UMP in the cytoplasm. Uridine Kinase (ATP:Uridine) (EC 2.7.1.213, 2.7.1.48), encoded by ERR2230125.contigs.RAST.CDS.2037 or ERR2230125.contigs.RAST.CDS.824.
- Cytidine + dCTP → CMP + dCDP + proton in the cytoplasm. cytidine kinase (dCTP:Cytidine) (EC 2.7.1.48), encoded by ERR2230125.contigs.RAST.CDS.2037.
- Cytidine + dUTP → CMP + dUDP + proton in the cytoplasm. cytidine kinase (dUTP:Cytidine) (EC 2.7.1.48), encoded by ERR2230125.contigs.RAST.CDS.2037.
- Cytidine + dATP → CMP + dADP + proton in the cytoplasm. cytidine kinase (dATP:Cytidine) (EC 2.7.1.48), encoded by ERR2230125.contigs.RAST.CDS.2037.
- Cytidine + dGTP → CMP + dGDP + proton in the cytoplasm. cytidine kinase (dGTP:Cytidine) (EC 2.7.1.48), encoded by ERR2230125.contigs.RAST.CDS.2037.
- Cytidine + dTTP → CMP + dTDP + proton in the cytoplasm. cytidine kinase (dTTP:Cytidine) (EC 2.7.1.48), encoded by ERR2230125.contigs.RAST.CDS.2037.
- GTP + Uridine → GDP + proton + UMP in the cytoplasm. uridine kinase (GTP:Uridine) (EC 2.7.1.48), encoded by ERR2230125.contigs.RAST.CDS.2037 or ERR2230125.contigs.RAST.CDS.824.
- ITP(3-) + Uridine → proton + IDP(3-) + UMP in the cytoplasm. uridine kinase (ITP:Uridine) (EC 2.7.1.48), encoded by ERR2230125.contigs.RAST.CDS.2037 or ERR2230125.contigs.RAST.CDS.824.
- Uridine + UTP → proton + UDP + UMP in the cytoplasm. uridine kinase (UTP:Uridine) (EC 2.7.1.48), encoded by ERR2230125.contigs.RAST.CDS.2037.
- dCTP + Uridine → dCDP + proton + UMP in the cytoplasm. uridine kinase (dCTP:Uridine) (EC 2.7.1.48), encoded by ERR2230125.contigs.RAST.CDS.2037.
- dUTP + Uridine → dUDP + proton + UMP in the cytoplasm. uridine kinase (dUTP:Uridine) (EC 2.7.1.48), encoded by ERR2230125.contigs.RAST.CDS.2037.
- dATP + Uridine → dADP + proton + UMP in the cytoplasm. uridine kinase (dATP:Uridine) (EC 2.7.1.48), encoded by ERR2230125.contigs.RAST.CDS.2037.
- dGTP + Uridine → dGDP + proton + UMP in the cytoplasm. uridine kinase (dGTP:Uridine) (EC 2.7.1.48), encoded by ERR2230125.contigs.RAST.CDS.2037.
- dTTP + Uridine → dTDP + proton + UMP in the cytoplasm. uridine kinase (dTTP:Uridine) (EC 2.7.1.48), encoded by ERR2230125.contigs.RAST.CDS.2037.
- alpha-D-Ribose 5-phosphate + uracil ⇌ Water + Pseudouridine 5-phosphate in the cytoplasm. yUMP synthetase (EC 4.2.1.70), encoded by (ERR2230125.contigs.RAST.CDS.2600 and ERR2230125.contigs.RAST.CDS.3433) or unknown genes and ERR2230125.contigs.RAST.CDS.1062 and unknown gene).

Genes: ERR2230125.contigs.RAST.CDS.2593, ERR2230125.contigs.RAST.CDS.2592, ERR2230125.contigs.RAST.CDS.3999, ERR2230125.contigs.RAST.CDS.4000, ERR2230125.contigs.RAST.CDS.144, ERR2230125.contigs.RAST.CDS.2939, ERR2230125.contigs.RAST.CDS.2940, ERR2230125.contigs.RAST.CDS.3415, ERR2230125.contigs.RAST.CDS.1323, ERR2230125.contigs.RAST.CDS.1447, ERR2230125.contigs.RAST.CDS.2037, ERR2230125.contigs.RAST.CDS.824, ERR2230125.contigs.RAST.CDS.2600, ERR2230125.contigs.RAST.CDS.3433, ERR2230125.contigs.RAST.CDS.1062